Ribosome 50S subunit in Tenacibaculum dicentrarchi AY7486TD

Genome GCA_001483385.1 (Bacteroidota); 32 of 33 orthologous groups present.

- RplA, Ribosomal protein L1 (COG0081): AUW17_09330 (ALU75457.1, 230 aa)
- RplB, Ribosomal protein L2 (COG0090): AUW17_08445 (ALU75290.1, 274 aa)
- RplC, Ribosomal protein L3 (COG0087): AUW17_08460 (ALU75293.1, 205 aa)
- RplD, Ribosomal protein L4 (COG0088): AUW17_08455 (ALU75292.1, 209 aa)
- RplE, Ribosomal protein L5 (COG0094): AUW17_08400 (ALU75281.1, 183 aa)
- RplF, Ribosomal protein L6P/L9E (COG0097): AUW17_04055 (ALU74488.1, 181 aa)
- RplI, Ribosomal protein L9 (COG0359): AUW17_05735 (ALU74800.1, 149 aa)
- RplJ, Ribosomal protein L10 (COG0244): AUW17_09325 (ALU75456.1, 171 aa)
- RplK, Ribosomal protein L11 (COG0080): AUW17_09335 (ALU75458.1, 145 aa)
- RplL, Ribosomal protein L7/L12 (COG0222): AUW17_09320 (ALU75455.1, 123 aa)
- RplM, Ribosomal protein L13 (COG0102): AUW17_01680 (ALU74062.1, 151 aa)
- RplN, Ribosomal protein L14 (COG0093): AUW17_08410 (ALU75283.1, 122 aa)
- RplO, Ribosomal protein L15 (COG0200): AUW17_04075 (ALU74492.1, 149 aa)
- RplP, Ribosomal protein L16/L10AE (COG0197): AUW17_08425 (ALU75286.1, 143 aa)
- RplQ, Ribosomal protein L17 (COG0203): AUW17_04110 (ALU74499.1, 155 aa)
- RplR, Ribosomal protein L18 (COG0256): AUW17_04060 (ALU74489.1, 116 aa)
- RplS, Ribosomal protein L19 (COG0335): AUW17_04475 (ALU76101.1, 115 aa)
- RplT, Ribosomal protein L20 (COG0292): AUW17_10595 (ALU75672.1, 114 aa)
- RplU, Ribosomal protein L21 (COG0261): AUW17_00260 (ALU73823.1, 204 aa)
- RplV, Ribosomal protein L22 (COG0091): AUW17_08435 (ALU75288.1, 134 aa)
- RplW, Ribosomal protein L23 (COG0089): AUW17_08450 (ALU75291.1, 96 aa)
- RplX, Ribosomal protein L24 (COG0198): AUW17_08405 (ALU75282.1, 102 aa)
- RplY, Ribosomal protein L25 (general stress protein Ctc) (COG1825): AUW17_00540 (ALU73875.1, 191 aa)
- RpmA, Ribosomal protein L27 (COG0211): AUW17_00265 (ALU73824.1, 86 aa)
- RpmB, Ribosomal protein L28 (COG0227): AUW17_03695 (ALU76090.1, 79 aa)
- RpmC, Ribosomal protein L29 (COG0255): AUW17_08420 (ALU75285.1, 63 aa)
- RpmD, Ribosomal protein L30/L7E (COG1841): AUW17_04070 (ALU74491.1, 60 aa)
- RpmE, Ribosomal protein L31 (COG0254): AUW17_08670 (ALU75333.1, 83 aa)
- RpmF, Ribosomal protein L32 (COG0333): AUW17_10895 (ALU75722.1, 64 aa)
- RpmG, Ribosomal protein L33 (COG0267): AUW17_03700 (ALU74426.1, 60 aa)
- RpmH, Ribosomal protein L34 (COG0230): AUW17_04660 (ALU74600.1, 53 aa)
- RpmI, Ribosomal protein L35 (COG0291): AUW17_10590 (ALU75671.1, 65 aa)
Not found in this genome: RpmJ (COG0257)
